Cell wall organisation > callose > regulatory beta-1,3 glucanase (pdBG)
Selaginella moellendorffii, MapMan bin assignment (PLAZA 5.0)

Identifier: 21.7.2
Parent bin: Cell wall organisation > callose

Genes assigned to this bin (2):
- SMO367G0996
- SMO146G0106
